EMBL GEMs Lactobacillus ghanensis DSM 18630: Lysine biosynthesis
Organism: Lactobacillus ghanensis DSM 18630
3 reactions and 2 genes.
The model file names no subsystems; reactions are grouped by the subsystem or pathway that their identifiers have in BiGG, VMH, KEGG or MetaCyc, so a group may be only a fragment of its pathway.

- Acetyl-CoA + H2O + 2,3,4,5-Tetrahydrodipicolinate => CoA + N-Acetyl-L-2-amino-6-oxopimelate in the cytosol. L-2,3,4,5-tetrahydrodipicolinate N2-acetyltransferase (EC 2.3.1.89), encoded by dapD [WP_057871117_1].
- L-Glutamate + N-Acetyl-L-2-amino-6-oxopimelate <=> 2-Oxoglutarate + N6-Acetyl-LL-2,6-diaminoheptanedioate in the cytosol. E N-acetyl-L,L-diaminopimelate aminotransferase (EC 2.6.1.-), encoded by FC89_RS11245 [WP_057872637_1].
- H2O + N6-Acetyl-LL-2,6-diaminoheptanedioate <=> LL-2,6-Diaminoheptanedioate + Acetate in the cytosol. N-acetyl-L,L-diaminopimelate deacetylase (EC 3.5.1.47), no gene assigned.

Genes: FC89_RS11245, dapD